Pathway: Vitamin B6 metabolism - Streptomonospora litoralis
KEGG pathway strr00750
Organism: Streptomonospora litoralis (Prokaryotes > Bacteria > Actinomycetota > Streptomonospora)
Projected from a reference pathway through KEGG orthologs, so not all of it need apply to this organism.
Class: Metabolism > Metabolism of cofactors and vitamins

## Reactions
  2-Oxo-3-hydroxy-4-phosphobutanoate <=> O-Phospho-4-hydroxy-L-threonine. O-Phospho-4-hydroxy-L-threonine + 2-Oxoglutarate <=> 2-Oxo-3-hydroxy-4-phosphobutanoate + L-Glutamate (R05085, EC 2.6.1.52). Catalysed by phosphoserine aminotransferase: serC (EKD16_02345).
  Pyridoxine phosphate => Pyridoxal phosphate. Pyridoxine phosphate + Oxygen <=> Hydrogen peroxide + Pyridoxal phosphate (R00278, EC 1.4.3.5). Catalysed by pyridoxamine 5'-phosphate oxidase: pdxH1 (EKD16_02365), pdxH2 (EKD16_24565).
  D-Ribose 5-phosphate + D-Glyceraldehyde 3-phosphate + L-Glutamine => Pyridoxal phosphate. D-Ribose 5-phosphate + D-Glyceraldehyde 3-phosphate + L-Glutamine <=> Pyridoxal phosphate + L-Glutamate + 3 H2O + Orthophosphate (R10089, EC 4.3.3.6). Catalysed by pyridoxal 5'-phosphate synthase pdxS subunit: pdxS (EKD16_16750); pyridoxal 5'-phosphate synthase pdxT subunit: pdxT (EKD16_16745).
  O-Phospho-4-hydroxy-L-threonine => 4-Hydroxy-L-threonine. O-Phospho-4-hydroxy-L-threonine + H2O <=> 4-Hydroxy-L-threonine + Orthophosphate (R05086, EC 4.2.3.1). Catalysed by threonine synthase: thrC1 (EKD16_02180), thrC2 (EKD16_05205).
  Pyridoxine <=> Pyridoxal. Pyridoxine + NADP+ <=> Pyridoxal + NADPH + H+ (R01708, EC 1.1.1.65). Catalysed by pyridoxine 4-dehydrogenase: ydbC (EKD16_02150).
  Pyridoxine <=> Pyridoxal. Pyridoxine + Oxygen <=> Pyridoxal + Hydrogen peroxide (R01711, EC 1.4.3.5). Catalysed by pyridoxamine 5'-phosphate oxidase: pdxH1, pdxH2.
  Pyridoxamine phosphate => Pyridoxal phosphate. Pyridoxamine phosphate + H2O + Oxygen <=> Pyridoxal phosphate + Ammonia + Hydrogen peroxide (R00277, EC 1.4.3.5). Catalysed by pyridoxamine 5'-phosphate oxidase: pdxH1, pdxH2.
  Pyridoxamine <=> Pyridoxal. Pyridoxamine + H2O + Oxygen <=> Pyridoxal + Ammonia + Hydrogen peroxide (R01710, EC 1.4.3.5). Catalysed by pyridoxamine 5'-phosphate oxidase: pdxH1, pdxH2.

## Modules complete in this genome
  Pyridoxal phosphate biosynthesis, R5P + glyceraldehyde-3P + glutamine => pyridoxal-P (M00916)
